# Protein homeostasis > ubiquitin-proteasome system > 26S proteasome > 19S regulatory particle > non-ATPase components > regulatory component RPN12

Organism: Punica granatum
Source: MapMan bin assignment (PLAZA 5.0)

Genes assigned to this bin (1):
- PGR042G0055

Identifier: 19.2.5.2.2.11
Parent bin: Protein homeostasis > ubiquitin-proteasome system > 26S proteasome > 19S regulatory particle > non-ATPase components
